Pyridoxal 5'-phosphate salvage in Oidiodendron maius Zn

Class: Cofactor metabolism. Proteins placed by automatic annotation (unreviewed entries).

Sub-pathway: pyridoxal 5'-phosphate from pyridoxine 5'-phosphate
Step 1 of 1: pyridoxal 5'-phosphate synthase (EC 1.4.3.5). Genes: OIDMADRAFT_17558 (A0A0C3CZS7)
  pyridoxine 5'-phosphate + O2 = pyridoxal 5'-phosphate + H2O2 [RHEA:15149]
  pyridoxamine 5'-phosphate + O2 + H2O = pyridoxal 5'-phosphate + H2O2 + NH4(+) [RHEA:15817]
